A KEGG organism pathway
Organism: Orcinus orca (killer whale) (Eukaryotes > Animals > Mammals > Artiodactyla)
Projected from a reference pathway through KEGG orthologs, so not all of it need apply to this organism.

[Interactions and regulation (reference wiring, genes placed by orthology)]
* TGFB1/TGFB2/TGFB3 activates TGFBR1/TGFBR2.
* TGFBR1/TGFBR2 activates SMAD3.
* ADP activates STK11.
* STK11 activates PRKAA1 group (PRKAA1, PRKAA2, PRKAB2, PRKAB1, PRKAG1, PRKAG2, PRKAG3) and FOXO1 group (FOXO1, FOXO3, FOXO4, FOXO6) by phosphorylation.
* PRKAA1 group activates FOXO1 group by phosphorylation.
* AMP activates STK11.
* SMAD4 activates SMAD3.
* MAPK10/MAPK8/MAPK9 activates FOXO1 group by phosphorylation.
* STK4 activates FOXO1 group by phosphorylation.
* NLK inhibits FOXO1 group by phosphorylation.
* IGF1 activates IGF1R.
* IGF1R activates IRS1 group (IRS1, IRS2, IRS4, 101279800 [IRS3]).
* IRS1 group activates PIK3CA group (PIK3CA, PIK3CD, PIK3CB, PIK3R3, PIK3R2, PIK3R1).
* PIK3CA group activates Phosphatidylinositol-3,4,5-trisphosphate.
* Phosphatidylinositol-3,4,5-trisphosphate activates PDPK1.
* PDPK1 activates CHUK/IKBKB, AKT2/AKT1/AKT3 and SGK1/SGK2/SGK3 by phosphorylation.
* SGK1/SGK2/SGK3 inhibits FOXO1 group by phosphorylation.
* AKT2/AKT1/AKT3 activates CHUK/IKBKB by phosphorylation.
* AKT2/AKT1/AKT3 inhibits FOXO1 group by phosphorylation.
* CHUK/IKBKB inhibits FOXO1 group by phosphorylation.
* CHUK/IKBKB inhibits PTEN.
* PTEN inhibits Phosphatidylinositol-3,4,5-trisphosphate by dephosphorylation.
* INS activates INSR.
* INSR activates IRS1 group.
* SETD7 inhibits FOXO1 group by methylation.
* L-Glutamate activates GRM1.
* GRM1 binds HOMER3/HOMER2/HOMER1 and AGAP2.
* HOMER3/HOMER2/HOMER1 indirectly activates PIK3CA group.
* AGAP2 indirectly activates PIK3CA group.
* IL6 indirectly activates STAT3.
* STAT3 activates FOXO1 group.
* IL10 indirectly activates STAT3.
* CSNK1E activates FOXO1 group by phosphorylation.
* MAPK13 group (MAPK13, MAPK14, 101287579 [P38], 101287833 [P38]) activates FOXO1 group by phosphorylation.
* CDK2 inhibits FOXO1 group by phosphorylation.
* PRMT1 activates FOXO1 group by methylation.
* USP7 inhibits FOXO1 group.
* FOXO1 group induces expression of CCNB1/CCNB2/CCNB3, CCND1/CCND2, CCNG2, CDKN2B/105748701 [CDKN2B], CDKN2D, CDKN1A, CDKN1B, RBL2, PLK1 group (PLK1, PLK2, PLK3, PLK4), GADD45G/GADD45A/GADD45B, FASLG, BCL2L11, TNFSF10, BCL6, BNIP3, 117198239 [ATG12], GABARAPL1 group (GABARAPL1, GABARAP, GABARAPL2, 101280755 [GABARAP]), CAT, SOD2, ATM, PCK2/PCK1, G6PC3/G6PC2/G6PC1, IL7R, KLF2, S1PR1/S1PR4, RAG1/RAG2, FBXO25/FBXO32 and DEPP1.
* EGF activates EGFR.
* EGFR activates GRB2.
* GRB2 activates SOS2/SOS1/105748221 [SOS].
* SOS2/SOS1/105748221 [SOS] activates HRAS group (HRAS, KRAS, NRAS, 101271947 [HRAS]).
* HRAS group activates BRAF/RAF1/ARAF.
* BRAF/RAF1/ARAF activates MAP2K1/MAP2K2 by phosphorylation.
* MAP2K1/MAP2K2 activates MAPK1/MAPK3 by phosphorylation.
* MAPK1/MAPK3 inhibits FOXO1 group by phosphorylation.

[Genes]
* MAPK13 (101269212): mitogen-activated protein kinase 13 isoform X7 [K04441; EC 2.7.11.24]
* GABARAPL1 (101269256): gamma-aminobutyric acid receptor-associated protein-like 1 [K08341]
* PLK2 (101269319): serine/threonine-protein kinase PLK2 [K08861; EC 2.7.11.21]
* MAPK14 (101269458): mitogen-activated protein kinase 14 isoform X1 [K04441; EC 2.7.11.24]
* STK11 (101269612): serine/threonine-protein kinase STK11 isoform X4 [K07298; EC 2.7.11.1]
* PRKAG1 (101269890): 5'-AMP-activated protein kinase subunit gamma-1 isoform X2 [K07200]
* IGF1 (101269950): insulin-like growth factor I isoform X2 [K05459]
* STK4 (101269962): LOW QUALITY PROTEIN: serine/threonine-protein kinase 4 [K04411]
* S1PR4 (101270194): sphingosine 1-phosphate receptor 4 [K04293]
* PRKAB2 (101270605): 5'-AMP-activated protein kinase subunit beta-2 isoform X2 [K07199]
* PDPK1 (101270868): LOW QUALITY PROTEIN: 3-phosphoinositide-dependent protein kinase 1 [K06276; EC 2.7.11.1]
* USP7 (101271260): ubiquitin carboxyl-terminal hydrolase 7 isoform X1 [K11838; EC 3.4.19.12]
* GRB2 (101271441): growth factor receptor-bound protein 2 [K04364]
* FBXO25 (101271461): F-box only protein 25 isoform X1 [K10305]
* IRS1 (101271463): insulin receptor substrate 1 [K16172]
* ATM (101271555): serine-protein kinase ATM isoform X1 [K04728; EC 2.7.11.1]
* PRMT1 (101271584): protein arginine N-methyltransferase 1 isoform X1 [K11434; EC 2.1.1.319]
* HOMER3 (101271786): homer protein homolog 3 [K15010]
* IL10 (101271889): interleukin-10 [K05443]
* 101271947: GTPase HRas-like isoform X4 [K02833]
* ARAF (101271966): serine/threonine-protein kinase A-Raf isoform X1 [K08845; EC 2.7.11.1]
* AKT2 (101272095): RAC-beta serine/threonine-protein kinase isoform X1 [K04456; EC 2.7.11.1]
* CAT (101272225): catalase [K03781; EC 1.11.1.6]
* FASLG (101272436): tumor necrosis factor ligand superfamily member 6 [K04389]
* KLF2 (101272530): Krueppel-like factor 2 [K17845]
* RAF1 (101272984): RAF proto-oncogene serine/threonine-protein kinase isoform X1 [K04366; EC 2.7.11.1]
* SLC2A4 (101273257): solute carrier family 2, facilitated glucose transporter member 4 isoform X2 [K07191]
* MAPK1 (101273287): mitogen-activated protein kinase 1 isoform X1 [K04371; EC 2.7.11.24]
* BCL2L11 (101273293): bcl-2-like protein 11 isoform X1 [K16341]
* CCND1 (101273294): G1/S-specific cyclin-D1 isoform X2 [K04503]
* AKT1 (101273316): RAC-alpha serine/threonine-protein kinase isoform X2 [K04456; EC 2.7.11.1]
* RBL2 (101273431): retinoblastoma-like protein 2 isoform X1 [K16332]
* SKP2 (101274005): S-phase kinase-associated protein 2 isoform X1 [K03875]
* GABARAP (101274009): gamma-aminobutyric acid receptor-associated protein [K08341]
* CCND2 (101274693): G1/S-specific cyclin-D2 [K10151]
* IL7R (101275057): interleukin-7 receptor subunit alpha [K05072]
* EGFR (101275398): epidermal growth factor receptor isoform X2 [K04361; EC 2.7.10.1]
* PCK2 (101275401): phosphoenolpyruvate carboxykinase [GTP], mitochondrial isoform X1 [K01596; EC 4.1.1.32]
* NRAS (101276138): GTPase NRas [K07828]
* TGFB2 (101276254): transforming growth factor beta-2 proprotein isoform X1 [K13376]
* PLK1 (101276504): serine/threonine-protein kinase PLK1 [K06631; EC 2.7.11.21]
* CDKN2B (101276528): cyclin-dependent kinase 4 inhibitor B [K04685]
* IRS2 (101276950): insulin receptor substrate 2 isoform X2 [K07187]
* BRAF (101277195): serine/threonine-protein kinase B-raf isoform X4 [K04365; EC 2.7.11.1]
* FOXG1 (101277383): forkhead box protein G1 [K09385]
* FOXO6 (101277567): forkhead box protein O6 [K17847]
* PIK3R3 (101277568): phosphatidylinositol 3-kinase regulatory subunit gamma isoform X1 [K02649]
* MAPK10 (101277656): mitogen-activated protein kinase 10 isoform X4 [K04440; EC 2.7.11.24]
* RAG1 (101277792): V(D)J recombination-activating protein 1 [K10628; EC 2.3.2.27]
* CCNB2 (101277999): G2/mitotic-specific cyclin-B2 isoform X1 [K21770]
* HOMER2 (101278007): homer protein homolog 2 isoform X2 [K15010]
* RAG2 (101278031): V(D)J recombination-activating protein 2 [K10988]
* PIK3CA (101278075): phosphatidylinositol 4,5-bisphosphate 3-kinase catalytic subunit alpha isoform [K00922; EC 2.7.1.153]
* CSNK1E (101278432): casein kinase I isoform X1 [K08960; EC 2.7.11.1]
* INS (101278494): insulin [K04526]
* CCNB3 (101278512): LOW QUALITY PROTEIN: G2/mitotic-specific cyclin-B3 [K21771]
* PLK4 (101278695): serine/threonine-protein kinase PLK4 isoform X2 [K08863; EC 2.7.11.21]
* PIK3CD (101278974): phosphatidylinositol 4,5-bisphosphate 3-kinase catalytic subunit delta isoform isoform X2 [K00922; EC 2.7.1.153]
* SIRT1 (101279007): NAD-dependent protein deacetylase sirtuin-1 isoform X2 [K11411; EC 2.3.1.286]
* FBXO32 (101279111): F-box only protein 32 [K10305]
* BNIP3 (101279528): BCL2/adenovirus E1B 19 kDa protein-interacting protein 3 [K15464]
* 101279800: insulin receptor substrate 3 [K17445]
* NLK (101279962): serine/threonine-protein kinase NLK [K04468; EC 2.7.11.24]
* CDKN2D (101280082): cyclin-dependent kinase 4 inhibitor D [K06623]
* SOD2 (101280512): superoxide dismutase [Mn], mitochondrial isoform X1 [K04564; EC 1.15.1.1]
* 101280755: gamma-aminobutyric acid receptor-associated protein-like [K08341]
* SGK1 (101281043): serine/threonine-protein kinase Sgk1 isoform X1 [K13302; EC 2.7.11.1]
* CHUK (101281072): inhibitor of nuclear factor kappa-B kinase subunit alpha isoform X1 [K04467; EC 2.7.11.10]
* G6PC3 (101281224): glucose-6-phosphatase 3 isoform X1 [K01084; EC 3.1.3.9]
* MAPK8 (101281228): mitogen-activated protein kinase 8 isoform X2 [K04440; EC 2.7.11.24]
* PIK3R2 (101281352): phosphatidylinositol 3-kinase regulatory subunit beta isoform X2 [K02649]
* STAT3 (101281369): signal transducer and activator of transcription 3 isoform X1 [K04692]
* GADD45G (101281489): growth arrest and DNA damage-inducible protein GADD45 gamma [K04402]
* IL6 (101281783): LOW QUALITY PROTEIN: interleukin-6 [K05405]
* CREBBP (101281894): CREB-binding protein isoform X2 [K04498; EC 2.3.1.48]
* KRAS (101281897): GTPase KRas isoform X2 [K07827]
* GADD45A (101281934): growth arrest and DNA damage-inducible protein GADD45 alpha [K04402]
* IGF1R (101281976): insulin-like growth factor 1 receptor isoform X4 [K05087; EC 2.7.10.1]
* PLK3 (101282052): serine/threonine-protein kinase PLK3 [K08862; EC 2.7.11.21]
* SETD7 (101282114): histone-lysine N-methyltransferase SETD7 isoform X5 [K11431; EC 2.1.1.364]
* HOMER1 (101282722): homer protein homolog 1 isoform X1 [K15010]
* TNFSF10 (101282902): tumor necrosis factor ligand superfamily member 10 isoform X2 [K04721]
* PIK3CB (101283011): phosphatidylinositol 4,5-bisphosphate 3-kinase catalytic subunit beta isoform isoform X1 [K00922; EC 2.7.1.153]
* AGAP2 (101283103): arf-GAP with GTPase, ANK repeat and PH domain-containing protein 2 isoform X1 [K17848]
* G6PC2 (101283146): glucose-6-phosphatase 2 isoform X1 [K01084; EC 3.1.3.9]
* EGF (101283152): pro-epidermal growth factor [K04357]
* SGK2 (101283340): serine/threonine-protein kinase Sgk2 isoform X2 [K13303; EC 2.7.11.1]
* INSR (101283355): insulin receptor isoform X1 [K04527; EC 2.7.10.1]
* PCK1 (101284360): phosphoenolpyruvate carboxykinase, cytosolic [GTP] [K01596; EC 4.1.1.32]
* SOS2 (101284580): son of sevenless homolog 2 isoform X2 [K03099]
* SMAD4 (101285250): mothers against decapentaplegic homolog 4 [K04501]
* CCNG2 (101285375): cyclin-G2 isoform X1 [K10146]
* PIK3R1 (101285437): phosphatidylinositol 3-kinase regulatory subunit alpha isoform X1 [K02649]
* FOXO1 (101285637): forkhead box protein O1 [K07201]
* IKBKB (101285763): inhibitor of nuclear factor kappa-B kinase subunit beta isoform X1 [K07209; EC 2.7.11.10]
* GADD45B (101285919): growth arrest and DNA damage-inducible protein GADD45 beta isoform X1 [K04402]
* TGFB1 (101286197): transforming growth factor beta-1 proprotein isoform X2 [K13375]
* MDM2 (101286234): E3 ubiquitin-protein ligase Mdm2 isoform X1 [K06643; EC 2.3.2.27]
* HRAS (101286301): GTPase HRas isoform X2 [K02833]
* MAP2K1 (101286388): dual specificity mitogen-activated protein kinase kinase 1 [K04368; EC 2.7.12.2]
* S1PR1 (101286404): sphingosine 1-phosphate receptor 1 [K04288]
* CCNB1 (101286536): G2/mitotic-specific cyclin-B1 [K05868]
* SOS1 (101286587): son of sevenless homolog 1 isoform X1 [K03099]
* BCL6 (101286728): B-cell lymphoma 6 protein [K15618]
* PRKAG2 (101286740): 5'-AMP-activated protein kinase subunit gamma-2 isoform X1 [K07200]
* GRM1 (101286756): metabotropic glutamate receptor 1 isoform X1 [K04603]
* FOXO4 (101287154): forkhead box protein O4 [K12358]
* MAP2K2 (101287162): dual specificity mitogen-activated protein kinase kinase 2 isoform X1 [K04369; EC 2.7.12.2]
* CDKN1B (101287264): cyclin-dependent kinase inhibitor 1B [K06624]
* PRKAA1 (101287451): 5'-AMP-activated protein kinase catalytic subunit alpha-1 isoform X1 [K07198; EC 2.7.11.31]
* TGFBR1 (101287555): TGF-beta receptor type-1 isoform X2 [K04674; EC 2.7.11.30]
* 101287579: mitogen-activated protein kinase 12 isoform X6 [K04441; EC 2.7.11.24]
* MAPK9 (101287701): mitogen-activated protein kinase 9 isoform X5 [K04440; EC 2.7.11.24]
* EP300 (101287751): histone acetyltransferase p300 [K04498; EC 2.3.1.48]
* 101287833: mitogen-activated protein kinase 11 isoform X5 [K04441; EC 2.7.11.24]
* GABARAPL2 (101288065): gamma-aminobutyric acid receptor-associated protein-like 2 [K08341]
* SMAD3 (101288074): mothers against decapentaplegic homolog 3 isoform X1 [K23605]
* AKT3 (101288103): RAC-gamma serine/threonine-protein kinase isoform X2 [K04456; EC 2.7.11.1]
* FOXO3 (101288204): LOW QUALITY PROTEIN: forkhead box protein O3 [K09408]
* PRKAG3 (101288264): 5'-AMP-activated protein kinase subunit gamma-3 [K07200]
* G6PC1 (101288353): glucose-6-phosphatase catalytic subunit 1 [K01084; EC 3.1.3.9]
* CDKN1A (101288384): cyclin-dependent kinase inhibitor 1 [K06625]
* TGFB3 (101289027): transforming growth factor beta-3 proprotein [K13377]
* PRKAB1 (101289338): 5'-AMP-activated protein kinase subunit beta-1 [K07199]
* TGFBR2 (101289351): TGF-beta receptor type-2 isoform X1 [K04388; EC 2.7.11.30]
* MAPK3 (101289394): mitogen-activated protein kinase 3 [K04371; EC 2.7.11.24]
* SGK3 (101289491): serine/threonine-protein kinase Sgk3 isoform X1 [K13304; EC 2.7.11.1]
* CDK2 (101289729): cyclin-dependent kinase 2 isoform X2 [K02206; EC 2.7.11.22]
* PTEN (101289838): phosphatidylinositol 3,4,5-trisphosphate 3-phosphatase and dual-specificity protein phosphatase PTEN [K01110; EC 3.1.3.16, 3.1.3.48, 3.1.3.67]
* IRS4 (101290244): insulin receptor substrate 4 isoform X1 [K17446]
* PRKAA2 (101290391): 5'-AMP-activated protein kinase catalytic subunit alpha-2 isoform X1 [K07198; EC 2.7.11.31]
* 105748221: son of sevenless [K03099]
* 105748701: cyclin-dependent kinase inhibitor 2B [K04685]
* 117198239: ubiquitin-like protein ATG12 [K08336]
* DEPP1 (125960241): protein DEPP1 [K27679]

[Compounds on the reference map, across all species]
ADP; AMP; L-Glutamate; D-Glucose; Phosphatidylinositol-3,4,5-trisphosphate

The pathway described above: FoxO signaling pathway - Orcinus orca (killer whale)
KEGG pathway oor04068
Class: Environmental Information Processing > Signal transduction

The forkhead box O (FOXO) family of transcription factors regulates the expression of genes in cellular physiological events including apoptosis, cell-cycle control, glucose metabolism, oxidative stress resistance, and longevity. A central regulatory mechanism of FOXO proteins is phosphorylation by the serine-threonine kinase Akt/protein kinase B (Akt/PKB), downstream of phosphatidylinositol 3-kinase (PI3K), in response to insulin or several growth factors. Phosphorylation at three conserved residues results in the export of FOXO proteins from the nucleus to the cytoplasm, thereby decreasing expression of FOXO target genes. In contrast, the stress-activated c-Jun N-terminal kinase (JNK) and the energy sensing AMP-activated protein kinase (AMPK), upon oxidative and nutrient stress stimuli phosphorylate and activate FoxOs. Aside from PKB, JNK and AMPK, FOXOs are regulated by multiple players through several post-translational modifications, including phosphorylation, but also acetylation, methylation and ubiquitylation.

[Related pathways]
* Glycolysis / Gluconeogenesis; Citrate cycle (TCA cycle); Oxidative phosphorylation; MAPK signaling pathway; Cell cycle; Ubiquitin mediated proteolysis; Autophagy - animal; PI3K-Akt signaling pathway; Apoptosis; TGF-beta signaling pathway; JAK-STAT signaling pathway; Insulin signaling pathway
